Sphingolipid metabolism - Sphingopyxis sp. J-6
KEGG pathway spjj00600
Organism: Sphingopyxis sp. J-6 (Prokaryotes > Bacteria > Alphaproteobacteria > Sphingopyxis)
The steps and any description are KEGG's general ones. This genome's genes are matched to them by orthology.
Class: Metabolism > Lipid metabolism

Reactions:
- Palmitoyl-CoA => 3-Dehydrosphinganine. Palmitoyl-CoA + L-Serine <=> 3-Dehydrosphinganine + CoA + CO2 (R01281, EC 2.3.1.50). Catalysed by serine palmitoyltransferase: V6U71_12550.
- 3-Dehydrosphinganine => Oxidized ceramide. 3-Dehydrosphinganine + Acyl-CoA <=> Oxidized ceramide + CoA (R13552, EC 2.3.1.-). Catalysed by bacterial ceramide synthase: V6U71_12595.
- Oxidized ceramide <=> Dihydroceramide (R13564, EC 1.-.-.-). Catalysed by ceramide reductase: V6U71_01420.
- Sulfatide => Galactosylceramide. Sulfatide + H2O <=> Galactosylceramide + Sulfate (R04856, EC 3.1.6.1). Catalysed by arylsulfatase: V6U71_07280, V6U71_07310.
